# Protein export - Neisseria animalis
KEGG pathway naq03060
Organism: Neisseria animalis (Prokaryotes > Bacteria > Betaproteobacteria > Neisseria)
Derived from the reference map by orthology, which does not show that the pathway is active here.
Class: Genetic Information Processing > Folding, sorting and degradation

The protein export is the active transport of proteins from the cytoplasm to the exterior of the cell, or to the periplasmic compartment in Gram-negative bacteria. The sec dependent pathway is the general protein export system that transports newly synthesized proteins into or across the cell membrane. The translocation channel is formed from a conserved trimeric membrane protein complex, called the Sec61/SecY complex. The twin-arginine translocation (Tat) pathway is another protein transport system that transports folded proteins in bacteria, archaea, and chloroplasts. Many Tat systems comprise three functionally different membrane proteins, TatA, TatB, and TatC, but TatA and TatE seem to have overlapping functions, with TatA having by far the more important role.

Genes:
secY (D0T90_05330): preprotein translocase subunit SecY [K03076]
secE (D0T90_05010): preprotein translocase subunit SecE [K03073]
secG (D0T90_06120): preprotein translocase subunit SecG [K03075]
secD (D0T90_06890): protein translocase subunit SecD [K03072]
secF (D0T90_06895): protein translocase subunit SecF [K03074]
yajC (D0T90_06885): preprotein translocase subunit YajC [K03210]
yidC (D0T90_02420): membrane protein insertase YidC [K03217]
secA (D0T90_06920): preprotein translocase subunit SecA [K03070; EC 7.4.2.8]
secB (D0T90_01815): protein-export chaperone SecB [K03071]
D0T90_06415: signal recognition particle protein [K03106; EC 3.6.5.4]
ffs (D0T90_08865): signal recognition particle sRNA small type [K01983]
ftsY (D0T90_05140): signal recognition particle-docking protein FtsY [K03110]
tatA (D0T90_03135): Sec-independent protein translocase subunit TatA [K03116]
tatB (D0T90_03140): twin-arginine translocase subunit TatB [K03117]
tatC (D0T90_03145): twin-arginine translocase subunit TatC [K03118]
lepB (D0T90_00185): signal peptidase I [K03100; EC 3.4.21.89]
D0T90_06540: lipoprotein signal peptidase [K03101; EC 3.4.23.36]
